Organism: Acinetobacter shaoyimingii. Proteins placed by automatic annotation (unreviewed entries).

Member: 3-carboxyethylcatechol 2,3-dioxygenase (EC 1.13.11.16). Genes: G8E00_02295 (A0A6G8RSD4)
  (2E)-3-(2,3-dihydroxyphenyl)prop-2-enoate + O2 = (2Z,4E,7E)-2-hydroxy-6-oxonona-2,4,7-trienedioate + H(+) [RHEA:25054]
  3-(2,3-dihydroxyphenyl)propanoate + O2 = (2Z,4E)-2-hydroxy-6-oxonona-2,4-dienedioate + H(+) [RHEA:23840]

Pathway: 3-phenylpropanoate degradation (aromatic compound metabolism) in Acinetobacter shaoyimingii.
